L-methionine biosynthesis via de novo pathway in Paenimyroides marinum

Class: Amino-acid biosynthesis. Proteins placed by automatic annotation (unreviewed entries).

Sub-pathway: L-homocysteine from O-succinyl-L-homoserine
Step 1 of 1. Genes: metZ (SAMN02927937_02425, A0A1H6M505)
  O-succinyl-L-homoserine + hydrogen sulfide = L-homocysteine + succinate [RHEA:27826]

Sub-pathway: L-homoserine from L-aspartate
Step 1 of 3: aspartate kinase (EC 2.7.2.4). Genes: SAMN02927937_01900 (A0A1H6LGW6)
  L-aspartate + ATP = 4-phospho-L-aspartate + ADP [RHEA:23776]
Step 1 of 3: aspartate kinase (EC 2.7.2.4); homoserine dehydrogenase (EC 1.1.1.3). Genes: SAMN02927937_02424 (A0A1H6M4W5)
  L-aspartate + ATP = 4-phospho-L-aspartate + ADP [RHEA:23776]
  L-homoserine + NAD(+) = L-aspartate 4-semialdehyde + NADH + H(+) [RHEA:15757]
  L-homoserine + NADP(+) = L-aspartate 4-semialdehyde + NADPH + H(+) [RHEA:15761]
Step 2 of 3: aspartate-semialdehyde dehydrogenase (EC 1.2.1.11). Genes: asd (SAMN02927937_02109, A0A1H6M0I6)
  L-aspartate 4-semialdehyde + phosphate + NADP(+) = 4-phospho-L-aspartate + NADPH + H(+) [RHEA:24284]

Sub-pathway: L-methionine from L-homocysteine (MetE route)
Step 1 of 1: 5-methyltetrahydropteroyltriglutamate--homocysteine S-methyltransferase (EC 2.1.1.14). Genes: metE (SAMN02927937_02633, A0A1H6MK09)
  5-methyltetrahydropteroyltri-L-glutamate + L-homocysteine = tetrahydropteroyltri-L-glutamate + L-methionine [RHEA:21196]

Sub-pathway: L-methionine from L-homocysteine (MetH route)
Step 1 of 1: methionine synthase (EC 2.1.1.13). Genes: SAMN02927937_02426 (A0A1H6MFL2)
  (6S)-5-methyl-5,6,7,8-tetrahydrofolate + L-homocysteine = (6S)-5,6,7,8-tetrahydrofolate + L-methionine [RHEA:11172]
